Organism: Pseudalgibacter alginicilyticus. Proteins placed by automatic annotation (unreviewed entries).

Sub-pathway: XMP from IMP
Step 1 of 1: IMP dehydrogenase (EC 1.1.1.205). Genes: guaB (APS56_04520, A0A0P0D6V7)
  IMP + NAD(+) + H2O = XMP + NADH + H(+) [RHEA:11708]

Pathway: XMP biosynthesis via de novo pathway (purine metabolism) in Pseudalgibacter alginicilyticus.
